AMP biosynthesis via de novo pathway in Chromobacterium violaceum ATCC 12472

Class: Purine metabolism. Proteins placed by automatic annotation (unreviewed entries).

Sub-pathway: AMP from IMP
Step 2 of 2: adenylosuccinate lyase (EC 4.3.2.2). Genes: purB (CV_3834, Q7NRE8)
  N(6)-(1,2-dicarboxyethyl)-AMP = fumarate + AMP [RHEA:16853]
  (2S)-2-[5-amino-1-(5-phospho-beta-D-ribosyl)imidazole-4-carboxamido]succinate = 5-amino-1-(5-phospho-beta-D-ribosyl)imidazole-4-carboxamide + fumarate [RHEA:23920]
